Organism: Sequoiadendron giganteum
Source: MapMan bin assignment (PLAZA 5.0)

Component SWC2 (2):
SEGI_10499, SEGI_12666

Component SWC6 (1):
SEGI_31870

Helicase component RVB (1):
SEGI_07638

Methylation reader component MBD9 (1):
SEGI_35053

Shared module (4):
SEGI_29063 SEGI_18233 SEGI_01343 SEGI_23040

MapMan bin: Chromatin organisation > nucleosome remodeling > SWR1 chromatin remodeling complex
Identifier: 12.4.4
Parent bin: Chromatin organisation > nucleosome remodeling
Child terms with annotated genes: Chromatin organisation > nucleosome remodeling > SWR1 chromatin remodeling complex > component SWC2 (2); Chromatin organisation > nucleosome remodeling > SWR1 chromatin remodeling complex > component SWC6 (1); Chromatin organisation > nucleosome remodeling > SWR1 chromatin remodeling complex > helicase component RVB (1); Chromatin organisation > nucleosome remodeling > SWR1 chromatin remodeling complex > methylation reader component MBD9 (1); Chromatin organisation > nucleosome remodeling > SWR1 chromatin remodeling complex > SWR1/NuA4-complexes shared module (4)
